Chromatin organisation > histone chaperone activities > CAF1 histone chaperone complex > component CAF1c/MSI
Zea mays, MapMan bin assignment (PLAZA 5.0)

Identifier: 12.2.1.3
Parent bin: Chromatin organisation > histone chaperone activities > CAF1 histone chaperone complex

Genes assigned to this bin (9):
LOC103643702, Zm00001eb156490, LOC542545, LOC541934, LOC542087, LOC542084, Zm00001eb204580, Zm00001eb439630, LOC103628047
